Pathway: Pentose and glucuronate interconversions - Kovacikia minuta
KEGG pathway kov00040
Organism: Kovacikia minuta (Prokaryotes > Bacteria > Cyanobacteriota > Kovacikia)
The steps and any description are KEGG's general ones. This genome's genes are matched to them by orthology.
Class: Metabolism > Carbohydrate metabolism

Reactions
* UDP-glucose <=> UDP-glucuronate. UDP-glucose + H2O + 2 NAD+ <=> UDP-glucuronate + 2 NADH + 2 H+ (R00286, EC 1.1.1.22). Catalysed by UDPglucose 6-dehydrogenase: K9N68_10965, K9N68_10980, K9N68_11545.
* Xylitol <=> D-Xylulose. Xylitol + NAD+ <=> D-Xylulose + NADH + H+ (R01896, EC 1.1.1.14). Catalysed by L-iditol 2-dehydrogenase: K9N68_21370, K9N68_25475.
* D-Xylulose <=> D-Xylulose 5-phosphate. ATP + D-Xylulose <=> ADP + D-Xylulose 5-phosphate (R01639, EC 2.7.1.17). Catalysed by xylulokinase: xylB (K9N68_14940).
* D-Ribulose 5-phosphate <=> D-Xylulose 5-phosphate (R01529, EC 5.1.3.1). Catalysed by ribulose-phosphate 3-epimerase: rpe (K9N68_27945).
* D-Ribulose <=> D-Ribulose 5-phosphate. ATP + D-Ribulose <=> ADP + D-Ribulose 5-phosphate (R01526, EC 2.7.1.47). Catalysed by D-ribulokinase: K9N68_16130.
